N-Glycan biosynthesis in uncultured Sulfuricurvum sp. RIFRC-1
Subsystem of Path2Models BMID000000142380, a genome-scale metabolic model of uncultured Sulfuricurvum sp. RIFRC-1. It holds 2 reactions and 2 genes.
The model assigns no subsystems; reactions are grouped by the KEGG pathway of their KEGG reaction, so a group may be only a fragment of its pathway. Arrows are two-way because the pipeline did not curate directions.

reaction | equation | compartment | EC | gene rule | PMID
MNXR36248_i: R05976_c | Dolichyl diphosphate + MNXM9288 <-> Protein asparagine + MNXM9308 | intracellular | 2.4.99.18 | B649_10060 | -
MNXR59218_i: GDPmannose:dolichyl-phosphate O-beta-D-mannosyltransferase | H(+) + GDP-alpha-D-mannose + Dolichyl phosphate <-> Dolichyl phosphate D-mannose + GDP(2-) | intracellular | 2.4.1.83 | B649_08480 | -

Genes: B649_10060, B649_08480